Organism: Zoysia japonica ssp. nagirizaki
Source: MapMan bin assignment (PLAZA 5.0)

Subgroup 1 (99):
Zjn_sc00001.1.g00340.1.am.mk, Zjn_sc00001.1.g02250.1.cf.mkhc, Zjn_sc00002.1.g02180.1.am.mkhc, Zjn_sc00002.1.g03180.1.am.mk, Zjn_sc00002.1.g04040.1.am.mk, Zjn_sc00002.1.g16040.1.am.mk, Zjn_sc00003.1.g01130.1.sm.mkhc, Zjn_sc00003.1.g02080.1.sm.mk, Zjn_sc00003.1.g02820.1.am.mk, Zjn_sc00003.1.g06800.1.am.mkhc, Zjn_sc00004.1.g00460.1.am.mk, Zjn_sc00004.1.g03270.1.sm.mkhc, Zjn_sc00007.1.g00060.1.sm.mkhc, Zjn_sc00007.1.g03740.1.sm.mkhc, Zjn_sc00008.1.g00500.1.am.mk, Zjn_sc00008.1.g00610.1.am.mkhc, Zjn_sc00008.1.g03250.1.sm.mkhc, Zjn_sc00008.1.g04780.1.am.mk, Zjn_sc00009.1.g05310.1.am.mk, Zjn_sc00009.1.g05770.1.am.mk, Zjn_sc00009.1.g08870.1.sm.mkhc, Zjn_sc00009.1.g09350.1.am.mk, Zjn_sc00009.1.g11520.1.am.mk, Zjn_sc00010.1.g03170.1.am.mkhc, Zjn_sc00012.1.g01140.1.am.mkhc,
Zjn_sc00012.1.g04150.1.sm.mkhc, Zjn_sc00012.1.g05220.1.sm.mkhc, Zjn_sc00012.1.g07620.1.sm.mkhc, Zjn_sc00012.1.g07960.1.am.mk, Zjn_sc00013.1.g00270.1.sm.mk, Zjn_sc00013.1.g05550.1.am.mk, Zjn_sc00013.1.g07120.1.sm.mkhc, Zjn_sc00014.1.g05730.1.am.mk, Zjn_sc00014.1.g08030.1.sm.mkhc, Zjn_sc00015.1.g03430.1.sm.mkhc, Zjn_sc00015.1.g04420.1.sm.mk, Zjn_sc00016.1.g05190.1.am.mk, Zjn_sc00018.1.g02790.1.am.mk, Zjn_sc00018.1.g03670.1.sm.mkhc, Zjn_sc00020.1.g01550.1.sm.mkhc, Zjn_sc00022.1.g00110.1.am.mkhc, Zjn_sc00022.1.g06180.1.am.mk, Zjn_sc00025.1.g03110.1.sm.mk, Zjn_sc00026.1.g01270.1.am.mk, Zjn_sc00028.1.g01820.1.am.mkhc, Zjn_sc00028.1.g02220.1.am.mk, Zjn_sc00028.1.g02980.1.am.mk, Zjn_sc00029.1.g00900.1.sm.mkhc, Zjn_sc00030.1.g01190.1.sm.mkhc, Zjn_sc00031.1.g01400.1.am.mk,
Zjn_sc00034.1.g05840.1.sm.mkhc, Zjn_sc00034.1.g06220.1.am.mk, Zjn_sc00036.1.g00190.1.sm.mkhc, Zjn_sc00037.1.g03420.1.am.mkhc, Zjn_sc00037.1.g05090.1.sm.mk, Zjn_sc00038.1.g02100.1.am.mk, Zjn_sc00039.1.g00370.1.sm.mk, Zjn_sc00040.1.g00100.1.am.mk, Zjn_sc00040.1.g03080.1.sm.mk, Zjn_sc00044.1.g03530.1.sm.mkhc, Zjn_sc00044.1.g04720.1.am.mk, Zjn_sc00044.1.g05080.1.sm.mk, Zjn_sc00045.1.g01640.1.sm.mkhc, Zjn_sc00045.1.g01980.1.sm.mk, Zjn_sc00045.1.g02980.1.sm.mkhc, Zjn_sc00045.1.g04610.1.sm.mk, Zjn_sc00049.1.g03620.1.sm.mkhc, Zjn_sc00050.1.g00470.1.am.mk, Zjn_sc00050.1.g03120.1.am.mk, Zjn_sc00051.1.g01070.1.sm.mk, Zjn_sc00053.1.g00530.1.am.mk, Zjn_sc00056.1.g01270.1.am.mkhc, Zjn_sc00067.1.g01060.1.am.mk, Zjn_sc00068.1.g00270.1.sm.mkhc, Zjn_sc00068.1.g03210.1.sm.mkhc,
Zjn_sc00069.1.g01410.1.am.mkhc, Zjn_sc00073.1.g00080.1.am.mk, Zjn_sc00078.1.g02170.1.sm.mk, Zjn_sc00078.1.g02380.1.es.mkhc, Zjn_sc00081.1.g00280.1.sm.mkhc, Zjn_sc00088.1.g01930.1.sm.mkhc, Zjn_sc00097.1.g01270.1.am.mkhc, Zjn_sc00102.1.g01420.1.am.mk, Zjn_sc00105.1.g01770.1.sm.mkhc, Zjn_sc00106.1.g00470.1.am.mk, Zjn_sc00106.1.g01270.1.sm.mkhc, Zjn_sc00107.1.g00020.1.am.mk, Zjn_sc00107.1.g00410.1.sm.mkhc, Zjn_sc00107.1.g01240.1.sm.mkhc, Zjn_sc00119.1.g00550.1.sm.mkhc, Zjn_sc00120.1.g00090.1.sm.mkhc, Zjn_sc00122.1.g00160.1.am.mk, Zjn_sc00128.1.g00420.1.sm.mk, Zjn_sc00129.1.g00620.1.am.mkhc, Zjn_sc00174.1.g00300.1.sm.mk, Zjn_sc00205.1.g00170.1.sm.mkhc, Zjn_sc00207.1.g00060.1.sm.mkhc, Zjn_sc05188.1.g00010.1.am.mk, Zjn_sc06807.1.g00020.1.am.mk

Subgroup 2 (4):
Zjn_sc00005.1.g05390.1.sm.mkhc, Zjn_sc00011.1.g04840.1.sm.mkhc, Zjn_sc00012.1.g01760.1.sm.mk, Zjn_sc00027.1.g01910.1.am.mk

Subgroup 3 (5):
Zjn_sc00005.1.g04760.1.sm.mkhc, Zjn_sc00008.1.g06030.1.am.mk, Zjn_sc00045.1.g01150.1.am.mk, Zjn_sc04122.1.g00010.1.am.mk, Zjn_sc00069.1.g02210.1.am.mk

TGA activity (25):
Zjn_sc00001.1.g00460.1.am.mkhc, Zjn_sc00003.1.g02270.1.sm.mkhc, Zjn_sc00004.1.g11200.1.sm.mkhc, Zjn_sc00008.1.g05190.1.sm.mkhc, Zjn_sc00008.1.g09390.1.sm.mk, Zjn_sc00009.1.g01120.1.am.mk, Zjn_sc00009.1.g05760.1.sm.mkhc, Zjn_sc00012.1.g05560.1.sm.mkhc, Zjn_sc00018.1.g01810.1.am.mk, Zjn_sc00023.1.g04210.1.sm.mkhc, Zjn_sc00027.1.g06160.1.sm.mk, Zjn_sc00028.1.g02930.1.am.mk, Zjn_sc00034.1.g01350.1.am.mk, Zjn_sc00034.1.g06210.1.sm.mkhc, Zjn_sc00035.1.g00600.1.sm.mkhc, Zjn_sc00040.1.g02870.1.am.mkhc, Zjn_sc00043.1.g03070.1.am.mkhc, Zjn_sc00067.1.g00580.1.am.mk, Zjn_sc00067.1.g00980.1.sm.mkhc, Zjn_sc00085.1.g01200.1.am.mkhc, Zjn_sc00086.1.g01920.1.am.mkhc, Zjn_sc00093.1.g00980.1.am.mk, Zjn_sc00097.1.g01530.1.sm.mkhc, Zjn_sc00097.1.g01830.1.am.mk, Zjn_sc00112.1.g00080.1.sm.mkhc

MapMan bin: RNA biosynthesis > transcriptional regulation > bZIP  transcription factor superfamily
Identifier: 15.5.4
Parent bin: RNA biosynthesis > transcriptional regulation
Child terms with annotated genes: RNA biosynthesis > transcriptional regulation > bZIP  transcription factor superfamily > transcription factor (bZIP) (99); RNA biosynthesis > transcriptional regulation > bZIP  transcription factor superfamily > transcription factor (DOG) (4); RNA biosynthesis > transcriptional regulation > bZIP  transcription factor superfamily > transcription factor (HY5) (5); RNA biosynthesis > transcriptional regulation > bZIP  transcription factor superfamily > TGA transcription factor activity (25)
